[NiFe] hydrogenase maturation in Nonomuraea deserti

Class: Protein modification. Proteins placed by automatic annotation (unreviewed entries).

Member. Genes: hypF (E1292_14785, A0A4R4VNF9)
  C-terminal L-cysteinyl-[HypE protein] + carbamoyl phosphate + ATP + H2O = C-terminal S-carboxamide-L-cysteinyl-[HypE protein] + AMP + phosphate + diphosphate + H(+) [RHEA:55636]
